RNA biosynthesis > RNA polymerase III-dependent transcription > TFIIIe transcription factor complex > component RPC31
Brachypodium distachyon, MapMan bin assignment (PLAZA 5.0)

Identifier: 15.4.5.3
Parent bin: RNA biosynthesis > RNA polymerase III-dependent transcription > TFIIIe transcription factor complex

Genes assigned to this bin (1):
- LOC100844933 (glutamic acid-rich protein)
